A KEGG organism pathway
Organism: Flavobacterium channae (Prokaryotes > Bacteria > Bacteroidota > Flavobacterium)
Projected from a reference pathway through KEGG orthologs, so not all of it need apply to this organism.
Only part of this genome's gene assignments is listed here.

## Reactions
  L-Alanine <=> Pyruvate. L-Alanine + NAD+ + H2O <=> Pyruvate + Ammonia + NADH + H+ (R00396, EC 1.4.1.1). Catalysed by alanine dehydrogenase: LOS89_05515.

Name of this pathway: Taurine and hypotaurine metabolism - Flavobacterium channae
KEGG pathway fcb00430
Class: Metabolism > Metabolism of other amino acids
